Organism: Micromonas commoda
Source: MapMan bin assignment (PLAZA 5.0)

Component (1):
MCO12G076

Component (1):
MCO01G173

Component (1):
MCO02G256

MapMan bin: RNA biosynthesis > transcriptional regulation > NF-Y transcription factor complex
Identifier: 15.5.49
Parent bin: RNA biosynthesis > transcriptional regulation
Child terms with annotated genes: RNA biosynthesis > transcriptional regulation > NF-Y transcription factor complex > component NF-YA (1); RNA biosynthesis > transcriptional regulation > NF-Y transcription factor complex > component NF-YB (1); RNA biosynthesis > transcriptional regulation > NF-Y transcription factor complex > component NF-YC (1)
